One subsystem of EMBL GEMs Prevotella marshii DSM 16973 JCM 13450, a genome-scale metabolic model of Prevotella marshii DSM 16973 JCM 13450: 26 reactions and 10 genes.
The model file names no subsystems; reactions are grouped by the subsystem or pathway that their identifiers have in BiGG, VMH, KEGG or MetaCyc, so a group may be only a fragment of its pathway.

- 3-Oxooctadecanoyl-CoA + CoA <-> Acetyl-CoA + Palmitoyl-CoA (n-C16:0CoA) in the cytosol. Acetyl-CoA acyltransferase (hexadecanoyl-CoA), (r), no gene assigned.
- 2 Acetyl-CoA <-> Acetoacetyl-CoA + CoA in the cytosol. Acetyl-CoA C-acetyltransferase (EC 2.3.1.9), no gene assigned.
- Acetoacetyl-CoA + H+ + NADH <-> (S)-3-Hydroxybutanoyl-CoA + NAD+ in the cytosol. 3-hydroxyacyl-CoA dehydrogenase (acetoacetyl-CoA) (EC 1.1.1.35), no gene assigned.
- (S)-3-Hydroxybutanoyl-CoA <-> Crotonoyl-CoA + H2O in the cytosol. 3-hydroxyacyl-CoA dehydratase (3-hydroxybutanoyl-CoA) (EC 4.2.1.55), no gene assigned.
- Butanoyl-CoA + FAD <-> Crotonoyl-CoA + FADH2 in the cytosol. Acyl-CoA dehydrogenase (butanoyl-CoA) (EC 1.3.99.3), encoded by WP_006948515.1.
- Acetyl-CoA + ATP + Bicarbonate -> ADP + H+ + Malonyl-CoA + Phosphate in the cytosol. Acetyl-CoA carboxylase (EC 6.4.1.2), encoded by WP_006948406.1 and WP_006950598.1.
- Acyl carrier protein + Malonyl-CoA <-> CoA + Malonyl-[acyl-carrier protein] in the cytosol. Malonyl-CoA-ACP transacylase (EC 2.3.1.86), encoded by WP_024991118.1 or (WP_006947693.1 and WP_024991118.1).
- Acetyl-ACP + H+ + Malonyl-[acyl-carrier protein] -> Acyl carrier protein + Acetoacetyl-ACP + CO2 in the cytosol. Beta-ketoacyl-ACP synthase (EC 2.3.1.86), encoded by WP_006947695.1 or WP_006947839.1 or WP_006948102.1 or WP_006948104.1 or WP_006948112.1.
- Acyl carrier protein + Acetyl-CoA <-> Acetyl-ACP + CoA in the cytosol. Acetyl-CoA ACP transacylase (EC 2.3.1.86), encoded by WP_006947695.1 or WP_006947839.1 or WP_006948102.1 or WP_006948112.1.
- Acetyl-CoA + H+ + Malonyl-[acyl-carrier protein] -> Acetoacetyl-ACP + CO2 + CoA in the cytosol. Beta-ketoacyl-ACP synthase (2) (EC 2.3.1.180), encoded by WP_006947695.1 or WP_006947839.1 or WP_006948102.1.
- H+ + Malonyl-[acyl-carrier protein] -> Acetyl-ACP + CO2 in the cytosol. Malonyl-ACP decarboxylase (EC 4.1.1.87), encoded by WP_006947695.1 or WP_006947839.1 or WP_006948102.1 or WP_006948112.1.
- FAD + Palmitoyl-CoA (n-C16:0CoA) <-> FADH2 + Trans-Hexadec-2-enoyl-CoA in the cytosol. Acyl-CoA dehydrogenase (hexadecanoyl-CoA) (EC 1.3.99.3), encoded by WP_006948515.1.
- Hexadecenoyl-CoA (n-C16:1CoA) <-> Trans-Hexadec-2-enoyl-CoA in the cytosol. 3-cis-2-trans-enoyl-CoA isomerase (EC 5.3.3.8), no gene assigned.
- FAD + Hexanoyl-CoA (n-C6:0CoA) <-> FADH2 + Trans-Hex-2-enoyl-CoA in the cytosol. Acyl-CoA dehydrogenase (hexanoyl-CoA) (EC 1.3.99.3), encoded by WP_006948515.1.
- FAD + Octanoyl-CoA (n-C8:0CoA) <-> FADH2 + Trans-Oct-2-enoyl-CoA in the cytosol. Acyl-CoA dehydrogenase (octanoyl-CoA) (EC 1.3.99.3), encoded by WP_006948515.1.
- (S)-3-Hydroxyoctanoyl-CoA <-> H2O + Trans-Oct-2-enoyl-CoA in the cytosol. 3-hydroxyacyl-CoA dehydratase (3-hydroxyoctanoyl-CoA) (EC 4.2.1.74), no gene assigned.
- Decanoyl-CoA (n-C10:0CoA) + FAD <-> Trans-Dec-2-enoyl-CoA + FADH2 in the cytosol. Acyl-CoA dehydrogenase (decanoyl-CoA) (EC 1.3.99.3), encoded by WP_006948515.1.
- Dodecanoyl-CoA (n-C12:0CoA) + FAD -> Trans-Dodec-2-enoyl-CoA + FADH2 in the cytosol. Acyl-CoA dehydrogenase (dodecanoyl-CoA) (EC 1.3.99.3), encoded by WP_006948515.1.
- (S)-3-Hydroxydodecanoyl-CoA <-> Trans-Dodec-2-enoyl-CoA + H2O in the cytosol. 3-hydroxyacyl-CoA dehydratase (3-hydroxydodecanoyl-CoA) (EC 4.2.1.74), no gene assigned.
- FAD + Tetradecanoyl-CoA (n-C14:0CoA) <-> FADH2 + Trans-Tetradec-2-enoyl-CoA in the cytosol. Acyl-CoA dehydrogenase (tetradecanoyl-CoA) (EC 1.3.99.3), encoded by WP_006948515.1.
- Tetradecenoyl-CoA (n-C14:1CoA) <-> Trans-Tetradec-2-enoyl-CoA in the cytosol. 3-cis-2-trans-enoyl-CoA isomerase (EC 5.3.3.8), no gene assigned.
- FAD + Stearoyl-CoA (n-C18:0CoA) <-> FADH2 + Trans-Octadec-2-enoyl-CoA in the cytosol. Acyl-CoA dehydrogenase (octadecanoyl-CoA), encoded by WP_006948515.1.
- (S)-3-Hydroxyoctadecanoyl-CoA <-> H2O + Trans-Octadec-2-enoyl-CoA in the cytosol. 3-hydroxyacyl-CoA dehydratase (3-hydroxyoctadecanoyl-CoA) (EC 4.2.1.134), no gene assigned.
- 3-Oxooctanoyl-CoA + H+ + NADH <-> (S)-3-Hydroxyoctanoyl-CoA + NAD+ in the cytosol. 3-hydroxyacyl-CoA dehydrogenase (3-oxooctanoyl-CoA) (EC 1.1.1.35), no gene assigned.
- 3-Oxododecanoyl-CoA + H+ + NADH <-> (S)-3-Hydroxydodecanoyl-CoA + NAD+ in the cytosol. 3-hydroxyacyl-CoA dehydrogenase (3-oxododecanoyl-CoA) (EC 1.1.1.35), no gene assigned.
- 3-Oxooctadecanoyl-CoA + H+ + NADH <-> (S)-3-Hydroxyoctadecanoyl-CoA + NAD+ in the cytosol. 3-hydroxyacyl-CoA dehydrogenase (3-oxooctadecanoyl-CoA), peroxisomal (EC 1.1.1.35), no gene assigned.

Genes: WP_006948406.1, WP_006950598.1, WP_006948515.1, WP_006947695.1, WP_006947839.1, WP_006948102.1, WP_006948112.1, WP_006948104.1, WP_024991118.1, WP_006947693.1

Subsystem: Membrane Lipid Metabolism